A KEGG organism pathway
Organism: Ammodytes marinus (lesser sand-eel)
Projected from a reference pathway through KEGG orthologs, so not all of it need apply to this organism.
Only part of this genome's gene assignments is listed here.

Reactions
- Tn antigen => Thomsen-Friedenreich antigen. UDP-D-galactose + Tn antigen <=> UDP + Thomsen-Friedenreich antigen (R05908, EC 2.4.1.122). Catalysed by glycoprotein-N-acetylgalactosamine 3-beta-galactosyltransferase: c1galt1lb (307249597), c1galt1la (307253621).
- Thomsen-Friedenreich antigen => (Gal)1 (GalNAc)1 (GlcNAc)1 (Ser/Thr)1. UDP-N-acetyl-D-glucosamine + Thomsen-Friedenreich antigen <=> UDP + G00025 (R05912, EC 2.4.1.102). Catalysed by beta-1,6-N-acetylglucosaminyltransferase 4: gcnt4a (307266553).
- (GalNAc)1 (GlcNAc)1 (Ser/Thr)1 => (Gal)1 (GalNAc)1 (GlcNAc)1 (Ser/Thr)1. UDP-D-galactose + G00031 <=> UDP + G00032 (R07628, EC 2.4.1.-). Catalysed by beta-1,4-galactosyltransferase 5: b4galt5 (307253336).

The pathway described above: Mucin type O-glycan biosynthesis - Ammodytes marinus (lesser sand-eel)
KEGG pathway ammm00512
Class: Metabolism > Glycan biosynthesis and metabolism
